NAD(+) biosynthesis in Flavobacterium frigoris

Class: Cofactor biosynthesis. Proteins placed by automatic annotation (unreviewed entries).

Sub-pathway: iminoaspartate from L-aspartate (oxidase route)
Step 1 of 1: L-aspartate oxidase (EC 1.4.3.16). Genes: SAMN05444355_1093 (A0A1H9MSN7)
  L-aspartate + O2 = iminosuccinate + H2O2 [RHEA:25876]

Sub-pathway: quinolinate from L-kynurenine
Step 1 of 3: kynurenine 3-monooxygenase (EC 1.14.13.9). Genes: kmo (SAMN05444355_101642, A0A1H9E2N1)
  L-kynurenine + NADPH + O2 + H(+) = 3-hydroxy-L-kynurenine + NADP(+) + H2O [RHEA:20545]
Step 2 of 3: kynureninase (EC 3.7.1.3). Genes: kynU (SAMN05444355_101637, A0A1H9E0F0)
  L-kynurenine + H2O = anthranilate + L-alanine + H(+) [RHEA:16813]
  3-hydroxy-L-kynurenine + H2O = 3-hydroxyanthranilate + L-alanine + H(+) [RHEA:25143]
Step 3 of 3: 3-hydroxyanthranilate 3,4-dioxygenase (EC 1.13.11.6). Genes: nbaC (SAMN05444355_101319, A0A1H9CZ26)
  3-hydroxyanthranilate + O2 = (2Z,4Z)-2-amino-3-carboxymuconate 6-semialdehyde [RHEA:17953]

Sub-pathway: quinolinate from iminoaspartate
Step 1 of 1: quinolinate synthase (EC 2.5.1.72). Genes: nadA (SAMN05444355_1094, A0A1H9MUG2)
  iminosuccinate + dihydroxyacetone phosphate = quinolinate + phosphate + 2 H2O + H(+) [RHEA:25888]

Sub-pathway: nicotinate D-ribonucleotide from quinolinate
Step 1 of 1: nicotinate-nucleotide diphosphorylase (carboxylating) (EC 2.4.2.19). Genes: SAMN05444355_108119 (A0A1H9MJW7)
  nicotinate beta-D-ribonucleotide + CO2 + diphosphate = quinolinate + 5-phospho-alpha-D-ribose 1-diphosphate + 2 H(+) [RHEA:12733]

Sub-pathway: deamido-NAD(+) from nicotinate D-ribonucleotide
Step 1 of 1: nicotinate-nucleotide adenylyltransferase (EC 2.7.7.18). Genes: nadD (SAMN05444355_101347, A0A1H9D2A6)
  nicotinate beta-D-ribonucleotide + ATP + H(+) = deamido-NAD(+) + diphosphate [RHEA:22860]

Sub-pathway: NAD(+) from deamido-NAD(+) (ammonia route)
Step 1 of 1: NAD(+) synthase (EC 6.3.1.5). Genes: SAMN05444355_102242 (A0A1H9FNA3)
  deamido-NAD(+) + NH4(+) + ATP = AMP + diphosphate + NAD(+) + H(+) [RHEA:21188]
